Xylan degradation in Actinoplanes missouriensis 431

Class: Glycan degradation. Proteins placed by automatic annotation (unreviewed entries).

Other members. Genes: AMIS_33480 (I0H6D1)
